Organism: Vreelandella azerica. Proteins placed by automatic annotation (unreviewed entries).

Sub-pathway: D-glyceraldehyde 3-phosphate and glycerone phosphate from D-glucose
Step 2 of 4: glucose-6-phosphate isomerase (EC 5.3.1.9). Genes: pgi (HLB35_03305, A0A7Y3TVI1)
  alpha-D-glucose 6-phosphate = beta-D-fructose 6-phosphate [RHEA:11816]
Step 4 of 4: fructose-bisphosphate aldolase (EC 4.1.2.13). Genes: HLB35_05740 (A0A7Y3XAI9)
  beta-D-fructose 1,6-bisphosphate = D-glyceraldehyde 3-phosphate + dihydroxyacetone phosphate [RHEA:14729]

Sub-pathway: D-glyceraldehyde 3-phosphate from glycerone phosphate
Step 1 of 1: triose-phosphate isomerase (EC 5.3.1.1). Genes: tpiA (HLB35_08710, A0A7Y3TX37)
  D-glyceraldehyde 3-phosphate = dihydroxyacetone phosphate [RHEA:18585]

Sub-pathway: pyruvate from D-glyceraldehyde 3-phosphate
Step 3 of 5: phosphoglycerate mutase (2,3-diphosphoglycerate-dependent) (EC 5.4.2.11); phosphoglycerate mutase (2,3-diphosphoglycerate-independent) (EC 5.4.2.12). Genes: gpmI (HLB35_14940, A0A7Y3TZ28)
  (2R)-2-phosphoglycerate = (2R)-3-phosphoglycerate [RHEA:15901]
Step 5 of 5: pyruvate kinase (EC 2.7.1.40). Genes: pyk (HLB35_03315, A0A7Y3XA84)
  pyruvate + ATP = phosphoenolpyruvate + ADP + H(+) [RHEA:18157]

Pathway: glycolysis (carbohydrate degradation) in Vreelandella azerica.
